One subsystem of EMBL GEMs Sphingomonas sanxanigenens DSM 19645 NX02, a genome-scale metabolic model of Sphingomonas sanxanigenens DSM 19645 NX02: 164 reactions and 25 genes (part 2 of 2).
The model file names no subsystems; reactions are grouped by the subsystem or pathway that their identifiers have in BiGG, VMH, KEGG or MetaCyc, so a group may be only a fragment of its pathway.

87. Lysophospholipase L2 (2-acylglycerophosphoglycerol, n-C18:1)
   2-Acyl-sn-glycero-3-phosphoglycerol (n-C18:1) + H2O -> Glycerophosphoglycerol + H+ + Octadecenoate (n-C18:1)  (cytosol)
   Genes: WP_039997100.1

88. Phosphatidylglycerol phosphate phosphatase (periplasm, n-C14:0), EC 3.1.3.27
   H2O + Phosphatidylglycerophosphate (didodecanoyl, n-C12:0) -> Phosphatidylglycerol (didodecanoyl, n-C12:0) + Phosphate  (periplasm)

89. Cardiolipin synthase (periplasmic, n-C12:0)
   2 Phosphatidylglycerol (didodecanoyl, n-C12:0) <-> Cardiolipin (tetradodecanoyl, n-C12:0) + Glycerol  (periplasm)
   Genes: WP_025293168.1 or WP_025294986.1 or WP_084718409.1

90. Cardiolipin hydrolase (periplasm, n-C12:0)
   Cardiolipin (tetradodecanoyl, n-C12:0) + H2O -> H+ + 1,2-didodecanoyl-sn-glycerol 3-phosphate + Phosphatidylglycerol (didodecanoyl, n-C12:0)  (periplasm)

91. Phospholipase A2 (phosphatidate, n-C12:0) (periplasm), EC 3.1.1.4
   H2O + 1,2-didodecanoyl-sn-glycerol 3-phosphate -> 1-dodecanoyl-sn-glycerol 3-phosphate + Dodecanoate (n-C12:0) + H+  (periplasm)
   Genes: WP_025290625.1 or WP_025293974.1 or WP_084718226.1

92. Lysophospholipase L1 (2-acylglycerophosphotidate, n-C12:0) (periplasm), EC 3.1.1.5
   1-dodecanoyl-sn-glycerol 3-phosphate + H2O -> Dodecanoate (n-C12:0) + Glycerol 3-phosphate + H+  (periplasm)
   Genes: WP_039997845.1

93. Phospholipase A1 (phosphatidylglycerol, n-C12:0) (periplasm)
   H2O + Phosphatidylglycerol (didodecanoyl, n-C12:0) -> 2-Acyl-sn-glycero-3-phosphoglycerol (n-C12:0) + Dodecanoate (n-C12:0) + H+  (periplasm)
   Genes: WP_025290625.1 or WP_025293974.1 or WP_084718226.1

94. Phospholipase A2 (phosphatidylglycerol, n-C12:0) (periplasm)
   H2O + Phosphatidylglycerol (didodecanoyl, n-C12:0) -> 1-Acyl-sn-glycero-3-phosphoglycerol (n-C12:0) + Dodecanoate (n-C12:0) + H+  (periplasm)
   Genes: WP_025290625.1 or WP_025293974.1 or WP_084718226.1

95. Lysophospholipase L1 (2-acylglycerophosphoglycerol, n-C12:0) (periplasm)
   1-Acyl-sn-glycero-3-phosphoglycerol (n-C12:0) + H2O -> Dodecanoate (n-C12:0) + Glycerophosphoglycerol + H+  (periplasm)
   Genes: WP_039997845.1

96. Cardiolipin synthase (periplasmic, n-C14:0)
   2 Phosphatidylglycerol (ditetradecanoyl, n-C14:0) <-> Cardiolipin (tetratetradecanoyl, n-C14:0) + Glycerol  (periplasm)
   Genes: WP_025294986.1 or WP_084718409.1

97. Cardiolipin hydrolase (periplasm, n-C14:0)
   Cardiolipin (tetratetradecanoyl, n-C14:0) + H2O -> H+ + 1,2-ditetradecanoyl-sn-glycerol 3-phosphate + Phosphatidylglycerol (ditetradecanoyl, n-C14:0)  (periplasm)

98. Phospholipase A2 (phosphatidate, n-C14:0) (periplasm), EC 3.1.1.4
   H2O + 1,2-ditetradecanoyl-sn-glycerol 3-phosphate -> 1-tetradecanoyl-sn-glycerol 3-phosphate + H+ + Tetradecanoate (n-C14:0)  (periplasm)
   Genes: WP_025290625.1 or WP_025293974.1 or WP_084718226.1

99. Lysophospholipase L1 (2-acylglycerophosphotidate, n-C14:0) (periplasm), EC 3.1.1.5
   1-tetradecanoyl-sn-glycerol 3-phosphate + H2O -> Glycerol 3-phosphate + H+ + Tetradecanoate (n-C14:0)  (periplasm)
   Genes: WP_039997845.1

100. Phospholipase A1 (phosphatidylglycerol, n-C14:0) (periplasm)
   H2O + Phosphatidylglycerol (ditetradecanoyl, n-C14:0) -> 2-Acyl-sn-glycero-3-phosphoglycerol (n-C14:0) + H+ + Tetradecanoate (n-C14:0)  (periplasm)
   Genes: WP_025290625.1 or WP_025293974.1 or WP_084718226.1

101. Phospholipase A2 (phosphatidylglycerol, n-C14:0) (periplasm)
   H2O + Phosphatidylglycerol (ditetradecanoyl, n-C14:0) -> 1-Acyl-sn-glycero-3-phosphoglycerol (n-C14:0) + H+ + Tetradecanoate (n-C14:0)  (periplasm)
   Genes: WP_025290625.1 or WP_025293974.1 or WP_084718226.1

102. Lysophospholipase L1 (2-acylglycerophosphoglycerol, n-C14:0) (periplasm)
   1-Acyl-sn-glycero-3-phosphoglycerol (n-C14:0) + H2O -> Glycerophosphoglycerol + H+ + Tetradecanoate (n-C14:0)  (periplasm)
   Genes: WP_039997845.1

103. Cardiolipin synthase (periplasmic, n-C14:1)
   2 Phosphatidylglycerol (ditetradec-7-enoyl, n-C14:1) <-> Cardiolipin (tetratetradec-7-enoyl, n-C14:1) + Glycerol  (periplasm)
   Genes: WP_025294986.1 or WP_084718409.1

104. Cardiolipin hydrolase (periplasm, n-C14:1)
   Cardiolipin (tetratetradec-7-enoyl, n-C14:1) + H2O -> H+ + 1,2-ditetradec-7-enoyl-sn-glycerol 3-phosphate + Phosphatidylglycerol (ditetradec-7-enoyl, n-C14:1)  (periplasm)

105. Phospholipase A2 (phosphatidate, n-C14:1) (periplasm), EC 3.1.1.4
   H2O + 1,2-ditetradec-7-enoyl-sn-glycerol 3-phosphate -> 1-tetradec-7-enoyl-sn-glycerol 3-phosphate + H+ + Tetradecenoate (n-C14:1)  (periplasm)
   Genes: WP_025290625.1 or WP_025293974.1 or WP_084718226.1

106. Lysophospholipase L1 (2-acylglycerophosphotidate, n-C14:1) (periplasm), EC 3.1.1.5
   1-tetradec-7-enoyl-sn-glycerol 3-phosphate + H2O -> Glycerol 3-phosphate + H+ + Tetradecenoate (n-C14:1)  (periplasm)
   Genes: WP_039997845.1

107. Phospholipase A1 (phosphatidylglycerol, n-C14:1) (periplasm)
   H2O + Phosphatidylglycerol (ditetradec-7-enoyl, n-C14:1) -> 2-Acyl-sn-glycero-3-phosphoglycerol (n-C14:1) + H+ + Tetradecenoate (n-C14:1)  (periplasm)
   Genes: WP_025290625.1 or WP_025293974.1 or WP_084718226.1

108. Phospholipase A2 (phosphatidylglycerol, n-C14:1) (periplasm)
   H2O + Phosphatidylglycerol (ditetradec-7-enoyl, n-C14:1) -> 1-Acyl-sn-glycero-3-phosphoglycerol (n-C14:1) + H+ + Tetradecenoate (n-C14:1)  (periplasm)
   Genes: WP_025290625.1 or WP_025293974.1 or WP_084718226.1

109. Lysophospholipase L1 (2-acylglycerophosphoglycerol, n-C14:1) (periplasm)
   1-Acyl-sn-glycero-3-phosphoglycerol (n-C14:1) + H2O -> Glycerophosphoglycerol + H+ + Tetradecenoate (n-C14:1)  (periplasm)
   Genes: WP_039997845.1

110. Cardiolipin synthase (periplasmic, n-C16:0)
   2 Phosphatidylglycerol (dihexadecanoyl, n-C16:0) <-> Cardiolipin (tetrahexadecanoyl, n-C16:0) + Glycerol  (periplasm)
   Genes: WP_025293168.1 or WP_025294986.1 or WP_084718409.1

111. Cardiolipin hydrolase (periplasm, n-C16:0)
   Cardiolipin (tetrahexadecanoyl, n-C16:0) + H2O -> H+ + 1,2-dihexadecanoyl-sn-glycerol 3-phosphate + Phosphatidylglycerol (dihexadecanoyl, n-C16:0)  (periplasm)

112. Phospholipase A2 (phosphatidate, n-C16:0) (periplasm), EC 3.1.1.4
   H2O + 1,2-dihexadecanoyl-sn-glycerol 3-phosphate -> 1-hexadecanoyl-sn-glycerol 3-phosphate + H+ + Hexadecanoate (n-C16:0)  (periplasm)
   Genes: WP_025290625.1 or WP_025293974.1 or WP_084718226.1

113. Lysophospholipase L1 (2-acylglycerophosphotidate, n-C16:0) (periplasm), EC 3.1.1.5
   1-hexadecanoyl-sn-glycerol 3-phosphate + H2O -> Glycerol 3-phosphate + H+ + Hexadecanoate (n-C16:0)  (periplasm)
   Genes: WP_039997845.1

114. Phospholipase A1 (phosphatidylglycerol, n-C16:0) (periplasm)
   H2O + Phosphatidylglycerol (dihexadecanoyl, n-C16:0) -> 2-Acyl-sn-glycero-3-phosphoglycerol (n-C16:0) + H+ + Hexadecanoate (n-C16:0)  (periplasm)
   Genes: WP_025290625.1 or WP_025293974.1 or WP_084718226.1

115. Phospholipase A2 (phosphatidylglycerol, n-C16:0) (periplasm)
   H2O + Phosphatidylglycerol (dihexadecanoyl, n-C16:0) -> 1-Acyl-sn-glycero-3-phosphoglycerol (n-C16:0) + H+ + Hexadecanoate (n-C16:0)  (periplasm)
   Genes: WP_025290625.1 or WP_025293974.1 or WP_084718226.1

116. Lysophospholipase L1 (2-acylglycerophosphoglycerol, n-C16:0) (periplasm)
   1-Acyl-sn-glycero-3-phosphoglycerol (n-C16:0) + H2O -> Glycerophosphoglycerol + H+ + Hexadecanoate (n-C16:0)  (periplasm)
   Genes: WP_039997845.1

117. Cardiolipin synthase (periplasmic, n-C16:1)
   2 Phosphatidylglycerol (dihexadec-9-enoyl, n-C16:1) <-> Cardiolipin (tetrahexadec-9-enoyl, n-C16:1) + Glycerol  (periplasm)
   Genes: WP_025293168.1 or WP_025294986.1 or WP_084718409.1

118. Cardiolipin hydrolase (periplasm, n-C16:1)
   Cardiolipin (tetrahexadec-9-enoyl, n-C16:1) + H2O -> H+ + 1,2-dihexadec-9-enoyl-sn-glycerol 3-phosphate + Phosphatidylglycerol (dihexadec-9-enoyl, n-C16:1)  (periplasm)

119. Phospholipase A2 (phosphatidate, n-C16:1) (periplasm)
   H2O + 1,2-dihexadec-9-enoyl-sn-glycerol 3-phosphate -> 1-hexadec-9-enoyl-sn-glycerol 3-phosphate + H+ + Hexadecenoate (n-C16:1)  (periplasm)
   Genes: WP_025290625.1 or WP_025293974.1 or WP_084718226.1

120. Lysophospholipase L1 (2-acylglycerophosphotidate, n-C16:1) (periplasm)
   1-hexadec-9-enoyl-sn-glycerol 3-phosphate + H2O -> Glycerol 3-phosphate + H+ + Hexadecenoate (n-C16:1)  (periplasm)
   Genes: WP_039997845.1

121. Phospholipase A1 (phosphatidylglycerol, n-C16:1) (periplasm)
   H2O + Phosphatidylglycerol (dihexadec-9-enoyl, n-C16:1) -> 2-Acyl-sn-glycero-3-phosphoglycerol (n-C16:1) + H+ + Hexadecenoate (n-C16:1)  (periplasm)
   Genes: WP_025290625.1 or WP_025293974.1 or WP_084718226.1

122. Phospholipase A2 (phosphatidylglycerol, n-C16:1) (periplasm)
   H2O + Phosphatidylglycerol (dihexadec-9-enoyl, n-C16:1) -> 1-Acyl-sn-glycero-3-phosphoglycerol (n-C16:1) + H+ + Hexadecenoate (n-C16:1)  (periplasm)
   Genes: WP_025290625.1 or WP_025293974.1 or WP_084718226.1

123. Lysophospholipase L1 (2-acylglycerophosphoglycerol, n-C16:1) (periplasm)
   1-Acyl-sn-glycero-3-phosphoglycerol (n-C16:1) + H2O -> Glycerophosphoglycerol + H+ + Hexadecenoate (n-C16:1)  (periplasm)
   Genes: WP_039997845.1

124. Cardiolipin synthase (periplasmic, n-C18:0)
   2 Phosphatidylglycerol (dioctadecanoyl, n-C18:0) <-> Cardiolipin (tetraoctadecanoyl, n-C18:0) + Glycerol  (periplasm)
   Genes: WP_025293168.1 or WP_025294986.1 or WP_084718409.1

125. Cardiolipin hydrolase (periplasm, n-C18:0)
   Cardiolipin (tetraoctadecanoyl, n-C18:0) + H2O -> H+ + 1,2-dioctadecanoyl-sn-glycerol 3-phosphate + Phosphatidylglycerol (dioctadecanoyl, n-C18:0)  (periplasm)

126. Phospholipase A2 (phosphatidate, n-C18:0) (periplasm), EC 3.1.1.4
   H2O + 1,2-dioctadecanoyl-sn-glycerol 3-phosphate -> 1-octadecanoyl-sn-glycerol 3-phosphate + H+ + Octadecanoate (n-C18:0)  (periplasm)
   Genes: WP_025290625.1 or WP_025293974.1 or WP_084718226.1

127. Lysophospholipase L1 (2-acylglycerophosphotidate, n-C18:0) (periplasm), EC 3.1.1.5
   1-octadecanoyl-sn-glycerol 3-phosphate + H2O -> Glycerol 3-phosphate + H+ + Octadecanoate (n-C18:0)  (periplasm)
   Genes: WP_039997845.1

128. Phospholipase A1 (phosphatidylglycerol, n-C18:0) (periplasm)
   H2O + Phosphatidylglycerol (dioctadecanoyl, n-C18:0) -> 2-Acyl-sn-glycero-3-phosphoglycerol (n-C18:0) + H+ + Octadecanoate (n-C18:0)  (periplasm)
   Genes: WP_025290625.1 or WP_025293974.1 or WP_084718226.1

129. Phospholipase A2 (phosphatidylglycerol, n-C18:0) (periplasm)
   H2O + Phosphatidylglycerol (dioctadecanoyl, n-C18:0) -> 1-Acyl-sn-glycero-3-phosphoglycerol (n-C18:0) + H+ + Octadecanoate (n-C18:0)  (periplasm)
   Genes: WP_025290625.1 or WP_025293974.1 or WP_084718226.1

130. Lysophospholipase L1 (2-acylglycerophosphoglycerol, n-C18:0) (periplasm)
   1-Acyl-sn-glycero-3-phosphoglycerol (n-C18:0) + H2O -> Glycerophosphoglycerol + H+ + Octadecanoate (n-C18:0)  (periplasm)
   Genes: WP_039997845.1

131. Cardiolipin synthase (periplasmic, n-C18:1)
   2 Phosphatidylglycerol (dioctadec-11-enoyl, n-C18:1) <-> Cardiolipin (tetraoctadec-11-enoyl, n-C18:1) + Glycerol  (periplasm)
   Genes: WP_025293168.1 or WP_025294986.1 or WP_084718409.1

132. Cardiolipin hydrolase (periplasm, n-C18:1)
   Cardiolipin (tetraoctadec-11-enoyl, n-C18:1) + H2O -> H+ + 1,2-dioctadec-11-enoyl-sn-glycerol 3-phosphate + Phosphatidylglycerol (dioctadec-11-enoyl, n-C18:1)  (periplasm)

133. Phospholipase A2 (phosphatidate, n-C18:1) (periplasm)
   H2O + 1,2-dioctadec-11-enoyl-sn-glycerol 3-phosphate -> 1-octadec-11-enoyl-sn-glycerol 3-phosphate + H+ + Octadecenoate (n-C18:1)  (periplasm)
   Genes: WP_025290625.1 or WP_025293974.1 or WP_084718226.1

134. Lysophospholipase L1 (2-acylglycerophosphotidate, n-C18:1) (periplasm)
   1-octadec-11-enoyl-sn-glycerol 3-phosphate + H2O -> Glycerol 3-phosphate + H+ + Octadecenoate (n-C18:1)  (periplasm)
   Genes: WP_039997845.1

135. Phospholipase A1 (phosphatidylglycerol, n-C18:1) (periplasm)
   H2O + Phosphatidylglycerol (dioctadec-11-enoyl, n-C18:1) -> 2-Acyl-sn-glycero-3-phosphoglycerol (n-C18:1) + H+ + Octadecenoate (n-C18:1)  (periplasm)
   Genes: WP_025290625.1 or WP_025293974.1 or WP_084718226.1

136. Phospholipase A2 (phosphatidylglycerol, n-C18:1) (periplasm)
   H2O + Phosphatidylglycerol (dioctadec-11-enoyl, n-C18:1) -> 1-Acyl-sn-glycero-3-phosphoglycerol (n-C18:1) + H+ + Octadecenoate (n-C18:1)  (periplasm)
   Genes: WP_025290625.1 or WP_025293974.1 or WP_084718226.1

137. Lysophospholipase L1 (2-acylglycerophosphoglycerol, n-C18:1) (periplasm)
   1-Acyl-sn-glycero-3-phosphoglycerol (n-C18:1) + H2O -> Glycerophosphoglycerol + H+ + Octadecenoate (n-C18:1)  (periplasm)
   Genes: WP_039997845.1

138. Phosphatidylglycerol phosphate phosphatase (periplasm, n-C14:0)
   H2O + Phosphatidylglycerophosphate (ditetradecanoyl, n-C14:0) -> Phosphatidylglycerol (ditetradecanoyl, n-C14:0) + Phosphate  (periplasm)

139. Phosphatidylglycerol phosphate phosphatase (periplasm, n-C14:1)
   H2O + Phosphatidylglycerophosphate (ditetradec-7-enoyl, n-C14:1) -> Phosphatidylglycerol (ditetradec-7-enoyl, n-C14:1) + Phosphate  (periplasm)

140. Phosphatidylglycerol phosphate phosphatase (periplasm, n-C16:0), EC 3.1.3.27
   H2O + Phosphatidylglycerophosphate (dihexadecanoyl, n-C16:0) -> Phosphatidylglycerol (dihexadecanoyl, n-C16:0) + Phosphate  (periplasm)

141. Phosphatidylglycerol phosphate phosphatase (periplasm, n-C16:1), EC 3.1.3.27
   H2O + Phosphatidylglycerophosphate (dihexadec-9-enoyl, n-C16:1) -> Phosphatidylglycerol (dihexadec-9-enoyl, n-C16:1) + Phosphate  (periplasm)

142. Phosphatidylglycerol phosphate phosphatase (periplasm, n-C18:0), EC 3.1.3.27
   H2O + Phosphatidylglycerophosphate (dioctadecanoyl, n-C18:0) -> Phosphatidylglycerol (dioctadecanoyl, n-C18:0) + Phosphate  (periplasm)

143. Phosphatidylglycerol phosphate phosphatase (periplasm, n-C18:1), EC 3.1.3.27
   H2O + Phosphatidylglycerophosphate (dioctadec-11-enoyl, n-C18:1) -> Phosphatidylglycerol (dioctadec-11-enoyl, n-C18:1) + Phosphate  (periplasm)

144. Phospholipase A1 (phosphatidylethanolamine, n-C12:0) (periplasm)
   H2O + Phosphatidylethanolamine (didodecanoyl, n-C12:0) -> 2-Acyl-sn-glycero-3-phosphoethanolamine (n-C12:0) + Dodecanoate (n-C12:0) + H+  (periplasm)
   Genes: WP_025290625.1 or WP_025293974.1 or WP_084718226.1

145. Phospholipase A1 (phosphatidylethanolamine, n-C14:0) (periplasm)
   H2O + Phosphatidylethanolamine (ditetradecanoyl, n-C14:0) -> 2-Acyl-sn-glycero-3-phosphoethanolamine (n-C14:0) + H+ + Tetradecanoate (n-C14:0)  (periplasm)
   Genes: WP_025290625.1 or WP_025293974.1 or WP_084718226.1

146. Phospholipase A1 (phosphatidylethanolamine, n-C14:1) (periplasm)
   H2O + Phosphatidylethanolamine (ditetradec-7-enoyl, n-C14:1) -> 2-Acyl-sn-glycero-3-phosphoethanolamine (n-C14:1) + H+ + Tetradecenoate (n-C14:1)  (periplasm)
   Genes: WP_025290625.1 or WP_025293974.1 or WP_084718226.1

147. Phospholipase A1 (phosphatidylethanolamine, n-C16:0) (periplasm), EC 3.1.1.32
   H2O + Phosphatidylethanolamine (dihexadecanoyl, n-C16:0) -> 2-Acyl-sn-glycero-3-phosphoethanolamine (n-C16:0) + H+ + Hexadecanoate (n-C16:0)  (periplasm)
   Genes: WP_025290625.1 or WP_025293974.1 or WP_084718226.1

148. Phospholipase A1 (phosphatidylethanolamine, n-C16:1) (periplasm)
   H2O + Phosphatidylethanolamine (dihexadec-9enoyl, n-C16:1) -> 2-Acyl-sn-glycero-3-phosphoethanolamine (n-C16:1) + H+ + Hexadecenoate (n-C16:1)  (periplasm)
   Genes: WP_025290625.1 or WP_025293974.1 or WP_084718226.1

149. Phospholipase A1 (phosphatidylethanolamine, n-C18:0) (periplasm), EC 3.1.1.32
   H2O + Phosphatidylethanolamine (dioctadecanoyl, n-C18:0) -> 2-Acyl-sn-glycero-3-phosphoethanolamine (n-C18:0) + H+ + Octadecanoate (n-C18:0)  (periplasm)
   Genes: WP_025290625.1 or WP_025293974.1 or WP_084718226.1

150. Phospholipase A1 (phosphatidylethanolamine, n-C18:1) (periplasm)
   H2O + Phosphatidylethanolamine (dioctadec-11-enoyl, n-C18:1) -> 2-Acyl-sn-glycero-3-phosphoethanolamine (n-C18:1) + H+ + Octadecenoate (n-C18:1)  (periplasm)
   Genes: WP_025290625.1 or WP_025293974.1 or WP_084718226.1

151. Phospholipase A2 (phosphatidylethanolamine, n-C12:0) (periplasm)
   H2O + Phosphatidylethanolamine (didodecanoyl, n-C12:0) -> 1-Acyl-sn-glycero-3-phosphoethanolamine (n-C12:0) + Dodecanoate (n-C12:0) + H+  (periplasm)
   Genes: WP_025290625.1 or WP_025293974.1 or WP_084718226.1

152. Lysophospholipase L1 (2-acylglycerophosphoethanolamine, n-C12:0) (periplasm)
   1-Acyl-sn-glycero-3-phosphoethanolamine (n-C12:0) + H2O -> Dodecanoate (n-C12:0) + Sn-Glycero-3-phosphoethanolamine + H+  (periplasm)
   Genes: WP_039997845.1

153. Phospholipase A2 (phosphatidylethanolamine, n-C14:0) (periplasm)
   H2O + Phosphatidylethanolamine (ditetradecanoyl, n-C14:0) -> 1-Acyl-sn-glycero-3-phosphoethanolamine (n-C14:0) + H+ + Tetradecanoate (n-C14:0)  (periplasm)
   Genes: WP_025290625.1 or WP_025293974.1 or WP_084718226.1

154. Lysophospholipase L1 (2-acylglycerophosphoethanolamine, n-C14:0) (periplasm)
   1-Acyl-sn-glycero-3-phosphoethanolamine (n-C14:0) + H2O -> Sn-Glycero-3-phosphoethanolamine + H+ + Tetradecanoate (n-C14:0)  (periplasm)
   Genes: WP_039997845.1

155. Phospholipase A2 (phosphatidylethanolamine, n-C14:1) (periplasm)
   H2O + Phosphatidylethanolamine (ditetradec-7-enoyl, n-C14:1) -> 1-Acyl-sn-glycero-3-phosphoethanolamine (n-C14:1) + H+ + Tetradecenoate (n-C14:1)  (periplasm)
   Genes: WP_025290625.1 or WP_025293974.1 or WP_084718226.1

156. Lysophospholipase L1 (2-acylglycerophosphoethanolamine, n-C14:1) (periplasm)
   1-Acyl-sn-glycero-3-phosphoethanolamine (n-C14:1) + H2O -> Sn-Glycero-3-phosphoethanolamine + H+ + Tetradecenoate (n-C14:1)  (periplasm)
   Genes: WP_039997845.1

157. Phospholipase A2 (phosphatidylethanolamine, n-C16:0) (periplasm)
   H2O + Phosphatidylethanolamine (dihexadecanoyl, n-C16:0) -> 1-Acyl-sn-glycero-3-phosphoethanolamine (n-C16:0) + H+ + Hexadecanoate (n-C16:0)  (periplasm)
   Genes: WP_025290625.1 or WP_025293974.1 or WP_084718226.1

158. Lysophospholipase L1 (2-acylglycerophosphoethanolamine, n-C16:0) (periplasm)
   1-Acyl-sn-glycero-3-phosphoethanolamine (n-C16:0) + H2O -> Sn-Glycero-3-phosphoethanolamine + H+ + Hexadecanoate (n-C16:0)  (periplasm)
   Genes: WP_039997845.1

159. Phospholipase A2 (phosphatidylethanolamine, n-C16:1) (periplasm)
   H2O + Phosphatidylethanolamine (dihexadec-9enoyl, n-C16:1) -> 1-Acyl-sn-glycero-3-phosphoethanolamine (n-C16:1) + H+ + Hexadecenoate (n-C16:1)  (periplasm)
   Genes: WP_025290625.1 or WP_025293974.1 or WP_084718226.1

160. Lysophospholipase L1 (2-acylglycerophosphoethanolamine, n-C16:1) (periplasm)
   1-Acyl-sn-glycero-3-phosphoethanolamine (n-C16:1) + H2O -> Sn-Glycero-3-phosphoethanolamine + H+ + Hexadecenoate (n-C16:1)  (periplasm)
   Genes: WP_039997845.1

161. Phospholipase A2 (phosphatidylethanolamine, n-C18:0) (periplasm)
   H2O + Phosphatidylethanolamine (dioctadecanoyl, n-C18:0) -> 1-Acyl-sn-glycero-3-phosphoethanolamine (n-C18:0) + H+ + Octadecanoate (n-C18:0)  (periplasm)
   Genes: WP_025290625.1 or WP_025293974.1 or WP_084718226.1

162. Lysophospholipase L1 (2-acylglycerophosphoethanolamine, n-C18:0) (periplasm)
   1-Acyl-sn-glycero-3-phosphoethanolamine (n-C18:0) + H2O -> Sn-Glycero-3-phosphoethanolamine + H+ + Octadecanoate (n-C18:0)  (periplasm)
   Genes: WP_039997845.1

163. Phospholipase A2 (phosphatidylethanolamine, n-C18:1) (periplasm)
   H2O + Phosphatidylethanolamine (dioctadec-11-enoyl, n-C18:1) -> 1-Acyl-sn-glycero-3-phosphoethanolamine (n-C18:1) + H+ + Octadecenoate (n-C18:1)  (periplasm)
   Genes: WP_025290625.1 or WP_025293974.1 or WP_084718226.1

164. Lysophospholipase L1 (2-acylglycerophosphoethanolamine, n-C18:1) (periplasm)
   1-Acyl-sn-glycero-3-phosphoethanolamine (n-C18:1) + H2O -> Sn-Glycero-3-phosphoethanolamine + H+ + Octadecenoate (n-C18:1)  (periplasm)
   Genes: WP_039997845.1

Subsystem: Glycerophospholipid metabolism